Organism: Allium sativum
Source: MapMan bin assignment (PLAZA 5.0)

Genes assigned to this bin (2):
- Asa1G03315
- Asa4G00446

MapMan bin: Coenzyme metabolism > iron-sulfur cluster assembly machinery > mitochondrial ISC system > export machinery > transport protein (ATM)
Identifier: 7.11.2.3.1
Parent bin: Coenzyme metabolism > iron-sulfur cluster assembly machinery > mitochondrial ISC system > export machinery
